methylglyoxal degradation I

Organism: Brassica rapa ssp. Pekinensis
Source: ChinesecabbageCyc enzyme list, placed on PMN pathways by enzyme name (computationally predicted pathway/genome database)

Identifier: PWY-5386
Pathway class: Methylglyoxal Detoxification
Linked pathways: pyruvate -> pyruvate decarboxylation to acetyl CoA; methylglyoxal -> L-threonine degradation III (to methylglyoxal)
Evidence in the reference record: experimental

Summary (from the reference record of this pathway):
General Information: The glyoxalase system consists of two enzymes, lactoylglutathione lyase (glyoxalase I, EC 4.4.1.5) and hydroxyacylglutathione hydrolase (glyoxalase II, EC 3.1.2.6) that act coordinately to convert a variety of α-keto aldehydes into hydroxyacids in the presence of glutathione. Glyoxalase I, a Zn(II) or Ni(II) metalloprotein, is capable of forming (2-hydroxyacyl)-glutathione from a variety of α-ketoaldehydes in the presence of glutathione. These glutathione thiolesters are then hydrolyzed by glyoxalase II to form free hydroxyacids and simultaneously regenerate glutathione. The glyoxalase system has been found in all organisms studied to date; however, its exact role in the cell has still not been clearly defined. Although glyoxalase I and II can utilize a number of 2-oxoaldehydes, the primary physiological substrate of the glyoxalase system appears to be methylglyoxal (MG), a cytotoxic compound formed primarily as a byproduct of carbohydrate and lipid metabolism [PMID 2021650, 7213621, 8805566]. MG is both mutagenic and cytotoxic: it reacts with DNA to form modified guanylate residues and interstrand crosslinks; MG also reacts with proteins to form glycosylamine derivatives of arginine and lysine and hemithioacetals with cysteines. Therefore it has been postulated that one of the main roles of the glyoxalase system is the glutathione-based detoxification of MG.

Reactions in order:
1. methylglyoxal + glutathione => (R)-S-lactoylglutathione (EC 4.4.1.5; GLYOXI-RXN)
   enzyme: glyoxalase I, encoded by BRAA09G060510.3.5C, BRAA05G012340.3.5C, BRAA05G042470.3.5C, BRAA06G005400.3.5C, BRAA06G008450.3.5C, BRAA06G014830.3.5C, BRAA07G019470.3.5C, BRAA07G033690.3.5C, BRAA08G031950.3.5C
   follows step 2
2. (R)-S-lactoylglutathione + H2O => H+ + glutathione + (R)-lactate (EC 3.1.2.6; GLYOXII-RXN)
   enzyme: Hydroxyacylglutathione hydrolase, encoded by BRAA03G016600.3.5C, BRAA03G022870.3.5C, BRAA09G039370.3.5C, BRAA04G031480.3.5C, BRAA05G003600.3.5C, BRAA05G013500.3.5C, BRAA09G065870.3.5C, BRAA05G037010.3.5C
3. a ubiquinone + (R)-lactate [in] => a ubiquinol + pyruvate [in] (EC 1.1.5.12; DLACTDEHYDROGFAD-RXN; location: inner membrane (sensu Gram-negative Bacteria))
   enzyme: D-lactate dehydrogenase (quionone), encoded by BRAA10G029250.3.5C, BRAA08G012230.3.5C

Genes (19): BRAA09G060510.3.5C, BRAA05G012340.3.5C, BRAA05G042470.3.5C, BRAA06G005400.3.5C, BRAA06G008450.3.5C, BRAA06G014830.3.5C, BRAA07G019470.3.5C, BRAA07G033690.3.5C, BRAA08G031950.3.5C, BRAA03G016600.3.5C, BRAA03G022870.3.5C, BRAA09G039370.3.5C, BRAA04G031480.3.5C, BRAA05G003600.3.5C, BRAA05G013500.3.5C, BRAA09G065870.3.5C, BRAA05G037010.3.5C, BRAA10G029250.3.5C, BRAA08G012230.3.5C
